A KEGG organism pathway
Organism: Homalodisca vitripennis (glassy-winged sharpshooter) (Eukaryotes > Animals > Insects > other Insecta)
Genes are placed on KEGG's reference pathway by orthology. The organism may not use every step.

## Reaction sequence 1
1) L-Ornithine <=> L-Glutamate 5-semialdehyde. L-Ornithine + 2-Oxoglutarate <=> L-Glutamate 5-semialdehyde + L-Glutamate (R00667, EC 2.6.1.13). Catalysed by ornithine--oxo-acid transaminase: Oat (124352704).
2) L-Glutamate 5-semialdehyde <=> (S)-1-Pyrroline-5-carboxylate. L-Glutamate 5-semialdehyde <=> (S)-1-Pyrroline-5-carboxylate + H2O (R03314). Non-enzymatic.
3) (S)-1-Pyrroline-5-carboxylate <=> L-Proline. L-Proline + NAD+ <=> (S)-1-Pyrroline-5-carboxylate + NADH + H+ (R01248, EC 1.5.1.2). Catalysed by pyrroline-5-carboxylate reductase: P5cr-2 (124363053), 124363483. Alternatively: L-Proline + NADP+ <=> (S)-1-Pyrroline-5-carboxylate + NADPH + H+ (R01251, EC 1.5.1.2). Catalysed by pyrroline-5-carboxylate reductase: P5cr-2, 124363483.
4) L-Proline => (S)-1-Pyrroline-5-carboxylate. L-Proline + Quinone <=> (S)-1-Pyrroline-5-carboxylate + Hydroquinone (R01253, EC 1.5.5.2). Catalysed by proline dehydrogenase: 124367851, 124369671, 124374717.

## Reaction sequence 2
1) L-Glutamate => L-Glutamyl 5-phosphate. ATP + L-Glutamate <=> ADP + L-Glutamyl 5-phosphate (R00239, EC 2.7.2.11). Catalysed by delta-1-pyrroline-5-carboxylate synthetase: P5CS (124371627).
2) L-Glutamyl 5-phosphate => L-Glutamate 5-semialdehyde. L-Glutamate 5-semialdehyde + Orthophosphate + NADP+ <=> L-Glutamyl 5-phosphate + NADPH + H+ (R03313, EC 1.2.1.41). Catalysed by delta-1-pyrroline-5-carboxylate synthetase: P5CS.
3) L-Glutamate 5-semialdehyde <=> (S)-1-Pyrroline-5-carboxylate. L-Glutamate 5-semialdehyde <=> (S)-1-Pyrroline-5-carboxylate + H2O (R03314). Non-enzymatic.
4) (S)-1-Pyrroline-5-carboxylate <=> L-Proline. Reaction R01251 (P5cr-2, 124363483), as in step 3 of reaction sequence 1.

## Reaction sequence 3
1) L-Arginine => L-Ornithine. L-Arginine + H2O <=> L-Ornithine + Urea (R00551, EC 3.5.3.1). Catalysed by arginase: arg (124356739).
2) L-Ornithine => Putrescine. L-Ornithine <=> Putrescine + CO2 (R00670, EC 4.1.1.17). Catalysed by ornithine decarboxylase: 124368768.

## Reaction sequence 4 (genes listed for only part of it)
1) L-Arginine => Agmatine. Reaction R00566. No gene is listed for this step.
2) Agmatine => Putrescine. Reaction R01157. No gene is listed for this step.
3) New starting compound: S-Adenosyl-L-methionine => S-Adenosylmethioninamine. S-Adenosyl-L-methionine + H+ <=> S-Adenosylmethioninamine + CO2 (R00178, EC 4.1.1.50). Catalysed by S-adenosylmethionine decarboxylase: 124363041, 124363043.
4) S-Adenosylmethioninamine + Putrescine => Spermidine. S-Adenosylmethioninamine + Putrescine <=> 5'-Methylthioadenosine + Spermidine (R01920, EC 2.5.1.16). Catalysed by spermidine synthase: SpdS (124362953).

## Further reactions
- N4-Acetylaminobutanal => 4-Acetamidobutanoate. N4-Acetylaminobutanal + NAD+ + H2O <=> 4-Acetamidobutanoate + NADH + H+ (R05050, EC 1.2.1.3). Catalysed by aldehyde dehydrogenase (NAD+): Aldh (124359181), 124359182; aldehyde dehydrogenase family 7 member A1: 124372167, 124374753.
- L-Glutamate 5-semialdehyde => L-Glutamate. L-Glutamate 5-semialdehyde + NADP+ + H2O <=> L-Glutamate + NADPH + H+ (R13148, EC 1.2.1.88). Catalysed by 1-pyrroline-5-carboxylate dehydrogenase: P5CDh1 (124362677).
- L-Arginine => L-Arginine phosphate. ATP + L-Arginine <=> ADP + L-Arginine phosphate (R00554, EC 2.7.3.3). Catalysed by arginine kinase: 124362238.
- L-Arginine => N(omega)-Hydroxyarginine. L-Arginine + Oxygen + NADPH + H+ <=> N(omega)-Hydroxyarginine + NADP+ + H2O (R00558, EC 1.14.13.39). Catalysed by nitric-oxide synthase, brain: 124367568, 124367569.
- N(omega)-Hydroxyarginine => Nitric oxide. NADPH + 2 N(omega)-Hydroxyarginine + 2 Oxygen + H+ <=> NADP+ + 2 Nitric oxide + 2 L-Citrulline + 2 H2O (R00111, EC 1.14.13.39). Catalysed by nitric-oxide synthase, brain: 124367568, 124367569.
- 4-Aminobutanoate => Homocarnosine. Homocarnosine + H2O <=> 4-Aminobutanoate + L-Histidine (R01992, EC 3.4.13.18). Catalysed by cytosolic nonspecific dipeptidase: Cndp2 (124365709).
- 4-Aminobutyraldehyde => 4-Aminobutanoate. 4-Aminobutyraldehyde + NADP+ + H2O <=> 4-Aminobutanoate + NADPH + H+ (R01986, EC 1.2.1.3). Catalysed by aldehyde dehydrogenase (NAD+): Aldh, 124359182; aldehyde dehydrogenase family 7 member A1: 124372167, 124374753.
- 4-Aminobutyraldehyde => 4-Aminobutanoate. 4-Aminobutyraldehyde + NAD+ + H2O <=> 4-Aminobutanoate + NADH + H+ (R02549, EC 1.2.1.3). Catalysed by aldehyde dehydrogenase (NAD+): Aldh, 124359182; aldehyde dehydrogenase family 7 member A1: 124372167, 124374753.
- Putrescine => N-Acetylputrescine. Acetyl-CoA + Putrescine <=> CoA + N-Acetylputrescine (R01154, EC 2.3.1.57). Catalysed by diamine N-acetyltransferase: 124359637.
- S-Adenosylmethioninamine + Spermidine => Spermine. S-Adenosylmethioninamine + Spermidine <=> 5'-Methylthioadenosine + Spermine (R02869, EC 2.5.1.22). Catalysed by spermine synthase: 124356724, 124356725.
- Spermine => Spermidine. Spermine + Oxygen + H2O <=> Spermidine + 3-Aminopropanal + Hydrogen peroxide (R09076, EC 1.5.3.16). Catalysed by spermine oxidase: 124363949.
- L-Glutamate 5-semialdehyde => L-Glutamate. L-Glutamate 5-semialdehyde + NAD+ + H2O <=> L-Glutamate + NADH + H+ (R00245, EC 1.2.1.88). Catalysed by 1-pyrroline-5-carboxylate dehydrogenase: P5CDh1.
- (S)-1-Pyrroline-5-carboxylate => L-Glutamate. (S)-1-Pyrroline-5-carboxylate + NAD+ + 2 H2O <=> L-Glutamate + NADH + H+ (R00707, EC 1.2.1.88). Catalysed by 1-pyrroline-5-carboxylate dehydrogenase: P5CDh1.
- L-Proline => Hydroxyproline. L-Proline + 2-Oxoglutarate + Oxygen <=> Hydroxyproline + Succinate + CO2 (R01252, EC 1.14.11.2). Catalysed by prolyl 4-hydroxylase: 124362509, 124362510, 124362512, 124362513, PH4alphaEFB (124363168), 124363435, 124363821, 124363830, 124363831.
- L-1-Pyrroline-3-hydroxy-5-carboxylate => Hydroxyproline. Hydroxyproline + NAD+ <=> L-1-Pyrroline-3-hydroxy-5-carboxylate + NADH + H+ (R03291, EC 1.5.1.2). Catalysed by pyrroline-5-carboxylate reductase: P5cr-2, 124363483.
- L-1-Pyrroline-3-hydroxy-5-carboxylate => Hydroxyproline. Hydroxyproline + NADP+ <=> L-1-Pyrroline-3-hydroxy-5-carboxylate + NADPH + H+ (R03293, EC 1.5.1.2). Catalysed by pyrroline-5-carboxylate reductase: P5cr-2, 124363483.
- L-4-Hydroxyglutamate semialdehyde => L-erythro-4-Hydroxyglutamate. L-erythro-4-Hydroxyglutamate + NADH + H+ <=> L-4-Hydroxyglutamate semialdehyde + NAD+ + H2O (R05051, EC 1.2.1.88). Catalysed by 1-pyrroline-5-carboxylate dehydrogenase: P5CDh1.
- L-erythro-4-Hydroxyglutamate => (4R)-4-Hydroxy-2-oxoglutarate. L-erythro-4-Hydroxyglutamate + 2-Oxoglutarate <=> (4R)-4-Hydroxy-2-oxoglutarate + L-Glutamate (R05052, EC 2.6.1.1). Catalysed by aspartate aminotransferase, cytoplasmic: Got1 (124359214); aspartate aminotransferase, mitochondrial: Got2 (124364611).
- (4R)-4-Hydroxy-2-oxoglutarate => Glyoxylate + Pyruvate. (4R)-4-Hydroxy-2-oxoglutarate <=> Pyruvate + Glyoxylate (R00471, EC 4.1.3.16). Catalysed by 4-hydroxy-2-oxoglutarate aldolase: 124369256, 124370050, 124374619.
- L-1-Pyrroline-3-hydroxy-5-carboxylate => L-erythro-4-Hydroxyglutamate. L-1-Pyrroline-3-hydroxy-5-carboxylate + NAD+ + 2 H2O <=> L-erythro-4-Hydroxyglutamate + NADH + H+ (R04444, EC 1.2.1.88). Catalysed by 1-pyrroline-5-carboxylate dehydrogenase: P5CDh1.
- L-1-Pyrroline-3-hydroxy-5-carboxylate => L-erythro-4-Hydroxyglutamate. L-1-Pyrroline-3-hydroxy-5-carboxylate + NADP+ + 2 H2O <=> L-erythro-4-Hydroxyglutamate + NADPH + H+ (R04445, EC 1.2.1.88). Catalysed by 1-pyrroline-5-carboxylate dehydrogenase: P5CDh1.
- Peptide => L-Proline. Peptide + H2O <=> L-Proline + Peptide (R00135, EC 3.4.11.5). Catalysed by cytosol aminopeptidase: 124357216, 124357392, 124357898, 124359529, 124363343, 124363384, 124371234.

The pathway described above: Arginine and proline metabolism - Homalodisca vitripennis (glassy-winged sharpshooter)
KEGG pathway hvi00330
Class: Metabolism > Amino acid metabolism

## Modules complete in this genome
- Polyamine biosynthesis, arginine => ornithine => putrescine (M00134)
- Proline biosynthesis, glutamate => proline (M00015)
- Proline degradation, proline => glutamate (M00970)
- Proline metabolism (M00972)
